EMBL GEMs Marinactinospora thermotolerans DSM 45154: Aromatic Compound degradation
Organism: Marinactinospora thermotolerans DSM 45154
5 reactions and 5 genes.
The model file names no subsystems; reactions are grouped by the subsystem or pathway that their identifiers have in BiGG, VMH, KEGG or MetaCyc, so a group may be only a fragment of its pathway.

1. Benzyl alcohol dehydrogenase, EC 1.1.1.90
   NAD+ + Benzyl alcohol ⇌ H+ + NADH + Benzaldehyde  (cytosol)
   Genes: WP_078760838.1

2. Benzaldehyde dehydrogenase, EC 1.2.1.29
   H2O + NAD+ + Benzaldehyde → 2 H+ + NADH + Benzoate  (cytosol)
   Genes: WP_078760241.1 or WP_078764013.1

3. Succinyl:benzoate CoA transferase
   4 H+ + Succinyl-CoA + Benzoate ⇌ Succinate + Benzoyl-CoA  (cytosol)
   Genes: WP_078762951.1

4. Succinyl:4-hydroxybenzoate CoA transferase
   4-Hydroxybenzoate + Succinyl-CoA ⇌ Succinate + 4 hydroxybenoyl CoA  (cytosol)
   Genes: WP_078762951.1

5. VNDH 2, EC 1.2.1.64
   H2O + NAD+ + 4-Hydroxybenzaldehyde → 4-Hydroxybenzoate + 2 H+ + NADH  (cytosol)
   Genes: WP_078763905.1 or WP_078764013.1